acetyl-CoA biosynthesis III (from citrate)

Organism: Rosa chinensis
Source: RchinensisCyc enzyme list, placed on PMN pathways by enzyme name (computationally predicted pathway/genome database)

Reactions in order:
1. citrate + coenzyme A + ATP => oxaloacetate + acetyl-CoA + phosphate + ADP (EC 2.3.3.8; ATP-CITRATE-PRO-S--LYASE-RXN)
   enzyme: ATP-citrate synthase, encoded by RcHm_v2.0_Chr4g0441981, RcHm_v2.0_Chr2g0117321, RcHm_v2.0_Chr2g0117331, RcHm_v2.0_Chr7g0181761, RcHm_v2.0_Chr4g0425291, RcHm_v2.0_Chr4g0426831

Genes (6): RcHm_v2.0_Chr4g0441981, RcHm_v2.0_Chr2g0117321, RcHm_v2.0_Chr2g0117331, RcHm_v2.0_Chr7g0181761, RcHm_v2.0_Chr4g0425291, RcHm_v2.0_Chr4g0426831

Identifier: PWY-5172
Pathway class: Acetyl-CoA Biosynthesis
Part of: superpathway of acetyl-CoA biosynthesis
Evidence in the reference record: computational

Summary (from the reference record of this pathway):
Acetyl-CoA is a central metabolite that plays important roles in many aspects of metabolism. In plants, like in animals, mitochondrial acetyl-CoA feeds into the TCA cycle for the generation of energy and reducing power. In the plastid, acetyl-CoA serves as a substrate for de novo fatty acid biosynthesis. In the plant cell cytosol, acetyl-CoA, its derivative malonyl-CoA to be precise, is a precursor for the synthesis of very long chain fatty acids and many secondary metabolites including flavonoids and terpenoids. The distinct pools of acetyl-CoA are generated via different biosynthetic routes in plants. The mitochondrial and plastid acetyl-CoA pools are derived from pyruvate by pyruvate dehydrogenase complex (see pathway pyruvate decarboxylation to acetyl CoA), whereas, the cytosolic pool is derived from citrate and ATP, catalyzed by ATP-citrate lyase. Besides plants, the pathway for acetyl-CoA biosynthesis from cirate, illustrated here, also occurs in vertebrates. In vertebrates, de novo fatty acid biosynthesis and cholesterol genesis are cytosolic processes. The acetyl-CoA synthesized from citrate in the cytosol feeds into these processes.
